A KEGG organism pathway
Organism: Streptomyces paludis (Prokaryotes > Bacteria > Actinomycetota > Streptomyces)
Genes are placed on KEGG's reference pathway by orthology. The organism may not use every step.
Only part of this genome's gene assignments is listed here.

Reactions
  UDP-glucose => UDP-3-ketoglucose. UDP-glucose + NAD+ <=> UDP-3-ketoglucose + NADH + H+ (R06594, EC 1.1.1.-). Catalysed by oxidoreductase: DVK44_17995.
  Aminofructose 6-phosphate => Iminoerythrose 4-phosphate. Aminofructose 6-phosphate + D-Ribose 5-phosphate <=> Iminoerythrose 4-phosphate + Sedoheptulose 7-phosphate (R06590, EC 2.2.1.1). Catalysed by transketolase: DVK44_05625, DVK44_08180, DVK44_08185, DVK44_17270, DVK44_31090, DVK44_31095.

The pathway described above: Biosynthesis of ansamycins - Streptomyces paludis
KEGG pathway spad01051
Class: Metabolism > Metabolism of terpenoids and polyketides
